# Peptidoglycan biosynthesis - Marinobacter salarius
KEGG pathway msr00550
Organism: Marinobacter salarius (Prokaryotes > Bacteria > other Gammaproteobacteria > Marinobacter)
Derived from the reference map by orthology, which does not show that the pathway is active here.
Class: Metabolism > Glycan biosynthesis and metabolism

[Reactions]
UDP-N-acetylmuramoyl-L-alanine => UDP-N-acetylmuramoyl-L-alanyl-D-glutamate. ATP + UDP-N-acetylmuramoyl-L-alanine + D-Glutamate <=> ADP + Orthophosphate + UDP-N-acetylmuramoyl-L-alanyl-D-glutamate (R02783, EC 6.3.2.9). Catalysed by UDP-N-acetylmuramoylalanine--D-glutamate ligase: murD (AU15_20460).
UDP-N-acetylmuramoyl-L-alanyl-D-glutamate => UDP-N-acetylmuramoyl-L-alanyl-gamma-D-glutamyl-meso-2,6-diaminopimelate. ATP + UDP-N-acetylmuramoyl-L-alanyl-D-glutamate + meso-2,6-Diaminoheptanedioate <=> ADP + Orthophosphate + UDP-N-acetylmuramoyl-L-alanyl-gamma-D-glutamyl-meso-2,6-diaminopimelate (R02788, EC 6.3.2.13). Catalysed by UDP-N-acetylmuramoyl-L-alanyl-D-glutamate--2,6-diaminopimelate ligase: AU15_20445.
trans,trans-Farnesyl diphosphate => di-trans,poly-cis-Undecaprenyl diphosphate. trans,trans-Farnesyl diphosphate + 8 Isopentenyl diphosphate <=> di-trans,poly-cis-Undecaprenyl diphosphate + 8 Diphosphate (R06447, EC 2.5.1.31). Catalysed by undecaprenyl diphosphate synthase: AU15_16995.
di-trans,poly-cis-Undecaprenyl diphosphate => di-trans,poly-cis-Undecaprenyl phosphate. di-trans,poly-cis-Undecaprenyl diphosphate + H2O <=> di-trans,poly-cis-Undecaprenyl phosphate + Orthophosphate (R05627, EC 3.6.1.27). Catalysed by undecaprenyl-diphosphatase: AU15_16680; undecaprenyl-diphosphatase: AU15_08935.

[Other genes on the map]
AU15_12625: peptidoglycan transglycosylase [K03814; EC 2.4.99.28]
AU15_03840: penicillin-binding protein 1B [K05365; EC 2.4.99.28, 3.4.16.4]
AU15_08510: D-alanyl-D-alanine carboxypeptidase [K07258; EC 3.4.16.4]
AU15_16825: D-alanyl-D-alanine carboxypeptidase [K07259; EC 3.4.16.4, 3.4.21.-]
